L-arabinose degradation via L-ribulose in Subdoligranulum variabile DSM 15176

Class: Carbohydrate degradation. Proteins placed by automatic annotation (unreviewed entries).

Sub-pathway: D-xylulose 5-phosphate from L-arabinose (bacterial route)
Step 1 of 3: L-arabinose isomerase (EC 5.3.1.4). Genes: araA (SUBVAR_04022, D1PI57)
  beta-L-arabinopyranose = L-ribulose [RHEA:14821]
